Glycolysis / Gluconeogenesis - Lacinutrix venerupis
KEGG pathway lvn00010
Organism: Lacinutrix venerupis (Prokaryotes > Bacteria > Bacteroidota > Lacinutrix)
Projected from a reference pathway through KEGG orthologs, so not all of it need apply to this organism.
Class: Metabolism > Carbohydrate metabolism

Glycolysis is the process of converting glucose into pyruvate and generating small amounts of ATP (energy) and NADH (reducing power). It is a central pathway that produces important precursor metabolites: six-carbon compounds of glucose-6P and fructose-6P and three-carbon compounds of glycerone-P, glyceraldehyde-3P, glycerate-3P, phosphoenolpyruvate, and pyruvate. Acetyl-CoA, another important precursor metabolite, is produced by oxidative decarboxylation of pyruvate. When the enzyme genes of this pathway are examined in completely sequenced genomes, the reaction steps of three-carbon compounds from glycerone-P to pyruvate form a conserved core module, which is found in almost all organisms and which sometimes contains operon structures in bacterial genomes. Gluconeogenesis is a synthesis pathway of glucose from noncarbohydrate precursors. It is essentially a reversal of glycolysis with minor variations of alternative paths.

Gluconeogenesis, oxaloacetate => fructose-6P (module M00003, complete in this genome)
1. Oxaloacetate => Phosphoenolpyruvate. ATP + Oxaloacetate <=> ADP + Phosphoenolpyruvate + CO2 (R00341, EC 4.1.1.49). Catalysed by phosphoenolpyruvate carboxykinase (ATP): BWR22_02660.
2. Phosphoenolpyruvate <=> 2-Phospho-D-glycerate. 2-Phospho-D-glycerate <=> Phosphoenolpyruvate + H2O (R00658, EC 4.2.1.11). Catalysed by enolase 1/2/3: BWR22_04015.
3. 2-Phospho-D-glycerate <=> 3-Phospho-D-glycerate (R01518, EC 5.4.2.12). Catalysed by 2,3-bisphosphoglycerate-independent phosphoglycerate mutase: BWR22_12735.
4. 3-Phospho-D-glycerate <=> 3-Phospho-D-glyceroyl phosphate. ATP + 3-Phospho-D-glycerate <=> ADP + 3-Phospho-D-glyceroyl phosphate (R01512, EC 2.7.2.3). Catalysed by phosphoglycerate kinase: BWR22_00890.
5. 3-Phospho-D-glyceroyl phosphate <=> D-Glyceraldehyde 3-phosphate. D-Glyceraldehyde 3-phosphate + Orthophosphate + NAD+ <=> 3-Phospho-D-glyceroyl phosphate + NADH + H+ (R01061, EC 1.2.1.12). Catalysed by glyceraldehyde 3-phosphate dehydrogenase (phosphorylating): BWR22_03685, BWR22_07830, BWR22_10225.
6. D-Glyceraldehyde 3-phosphate <=> Glycerone phosphate (R01015, EC 5.3.1.1). Catalysed by triosephosphate isomerase (TIM): BWR22_04610.
7. Glycerone phosphate + D-Glyceraldehyde 3-phosphate <=> D-Fructose 1,6-bisphosphate. D-Fructose 1,6-bisphosphate <=> Glycerone phosphate + D-Glyceraldehyde 3-phosphate (R01068, EC 4.1.2.13). Catalysed by fructose-bisphosphate aldolase, class II: BWR22_13275.
8. D-Fructose 1,6-bisphosphate => D-Fructose 6-phosphate. D-Fructose 1,6-bisphosphate + H2O <=> D-Fructose 6-phosphate + Orthophosphate (R00762, EC 3.1.3.11). Catalysed by fructose-1,6-bisphosphatase I: BWR22_02315.

Pyruvate oxidation, pyruvate => acetyl-CoA (module M00307, complete in this genome)
1. Pyruvate + Thiamin diphosphate => 2-(alpha-Hydroxyethyl)thiamine diphosphate. Pyruvate + Thiamin diphosphate <=> 2-(alpha-Hydroxyethyl)thiamine diphosphate + CO2 (R00014, EC 1.2.4.1). Catalysed by pyruvate dehydrogenase E1 component subunit alpha: BWR22_12005; pyruvate dehydrogenase E1 component subunit beta: BWR22_12990.
2. 2-(alpha-Hydroxyethyl)thiamine diphosphate + Enzyme N6-(lipoyl)lysine <=> [Dihydrolipoyllysine-residue acetyltransferase] S-acetyldihydrolipoyllysine + Thiamin diphosphate (R03270, EC 1.2.4.1). Catalysed by pyruvate dehydrogenase E1 component subunit alpha: BWR22_12005; pyruvate dehydrogenase E1 component subunit beta: BWR22_12990.
3. [Dihydrolipoyllysine-residue acetyltransferase] S-acetyldihydrolipoyllysine <=> Acetyl-CoA + Enzyme N6-(dihydrolipoyl)lysine. Acetyl-CoA + Enzyme N6-(dihydrolipoyl)lysine <=> CoA + [Dihydrolipoyllysine-residue acetyltransferase] S-acetyldihydrolipoyllysine (R02569, EC 2.3.1.12). Catalysed by pyruvate dehydrogenase E2 component (dihydrolipoyllysine-residue acetyltransferase): BWR22_12000.
* Alternative to steps 1-3: Pyruvate => Acetyl-CoA. Pyruvate + CoA + NAD+ <=> Acetyl-CoA + CO2 + NADH + H+ (R00209, EC 1.2.1.104). Catalysed by pyruvate dehydrogenase E1 component subunit alpha: BWR22_12005; pyruvate dehydrogenase E1 component subunit beta: BWR22_12990; dihydrolipoyl dehydrogenase: BWR22_07185, BWR22_09025; pyruvate dehydrogenase E2 component (dihydrolipoyllysine-residue acetyltransferase): BWR22_12000.
4. Enzyme N6-(dihydrolipoyl)lysine <=> Enzyme N6-(lipoyl)lysine. Enzyme N6-(dihydrolipoyl)lysine + NAD+ <=> Enzyme N6-(lipoyl)lysine + NADH + H+ (R07618, EC 1.8.1.4). Catalysed by dihydrolipoyl dehydrogenase: BWR22_07185, BWR22_09025.

Glycolysis (Embden-Meyerhof pathway), glucose => pyruvate (module M00001, partly present)
1. alpha-D-Glucose => alpha-D-Glucose 6-phosphate. Reaction R01786 or R02189 or R09085. No gene is listed for this step.
2. alpha-D-Glucose 6-phosphate <=> D-Fructose 6-phosphate (R13199, EC 5.3.1.9). Catalysed by glucose-6-phosphate isomerase: BWR22_01815.
3. D-Fructose 6-phosphate => D-Fructose 1,6-bisphosphate. ATP + D-Fructose 6-phosphate <=> ADP + D-Fructose 1,6-bisphosphate (R00756, EC 2.7.1.11). Catalysed by 6-phosphofructokinase 1: BWR22_07825.
4. D-Fructose 1,6-bisphosphate <=> Glycerone phosphate + D-Glyceraldehyde 3-phosphate. Reaction R01068 (BWR22_13275), as in step 7 of module M00003.
5. Glycerone phosphate <=> D-Glyceraldehyde 3-phosphate. Reaction R01015 (BWR22_04610), as in step 6 of module M00003.
6. D-Glyceraldehyde 3-phosphate <=> 3-Phospho-D-glyceroyl phosphate. Reaction R01061 (BWR22_03685, BWR22_07830, BWR22_10225), as in step 5 of module M00003.
7. 3-Phospho-D-glyceroyl phosphate <=> 3-Phospho-D-glycerate. Reaction R01512 (BWR22_00890), as in step 4 of module M00003.
8. 3-Phospho-D-glycerate <=> 2-Phospho-D-glycerate. Reaction R01518 (BWR22_12735), as in step 3 of module M00003.
9. 2-Phospho-D-glycerate <=> Phosphoenolpyruvate. Reaction R00658 (BWR22_04015), as in step 2 of module M00003.
10. Phosphoenolpyruvate => Pyruvate. ATP + Pyruvate <=> ADP + Phosphoenolpyruvate (R00200, EC 2.7.1.40). Catalysed by pyruvate kinase: BWR22_00495.

Further reactions
* alpha-D-Glucose 6-phosphate <=> beta-D-Glucose 6-phosphate (R02739, EC 5.3.1.9). Catalysed by glucose-6-phosphate isomerase: BWR22_01815.
* alpha-D-Glucose 6-phosphate <=> beta-D-Fructose 6-phosphate (R02740, EC 5.3.1.9). Catalysed by glucose-6-phosphate isomerase: BWR22_01815.
* D-Glyceraldehyde 3-phosphate => 3-Phospho-D-glycerate. D-Glyceraldehyde 3-phosphate + NADP+ + H2O <=> 3-Phospho-D-glycerate + NADPH + H+ (R01058, EC 1.2.1.9). Catalysed by glyceraldehyde-3-phosphate dehydrogenase (NADP+): BWR22_13640.
* Pyruvate <=> Phosphoenolpyruvate. ATP + Pyruvate + H2O <=> AMP + Phosphoenolpyruvate + Orthophosphate (R00199, EC 2.7.9.2). Catalysed by pyruvate, water dikinase: BWR22_08175.
* Acetate => Acetyl-CoA. ATP + Acetate + CoA <=> AMP + Diphosphate + Acetyl-CoA (R00235, EC 6.2.1.1). Catalysed by acetyl-CoA synthetase: BWR22_07430.
* Acetaldehyde <=> Acetate. Acetaldehyde + NAD+ + H2O <=> Acetate + NADH + H+ (R00710, EC 1.2.1.3). Catalysed by aldehyde dehydrogenase (NAD+): BWR22_08455.
* Acetaldehyde <=> Acetate. Acetaldehyde + NADP+ + H2O <=> Acetate + NADPH + H+ (R00711, EC 1.2.1.-). Catalysed by aldehyde dehydrogenase: BWR22_07420.
* Ethanol <=> Acetaldehyde. Ethanol + NADP+ <=> Acetaldehyde + NADPH + H+ (R00746, EC 1.1.1.2). Catalysed by alcohol dehydrogenase (NADP+): BWR22_08185.
* D-Glucose 1-phosphate => alpha-D-Glucose. D-Glucose 1-phosphate + H2O <=> alpha-D-Glucose + Orthophosphate (R00947, EC 3.1.3.10). Catalysed by glucose-1-phosphatase: BWR22_10160.
* D-Glucose 1-phosphate <=> alpha-D-Glucose 6-phosphate (R00959, EC 5.4.2.2). Catalysed by phosphoglucomutase: BWR22_05680.

Modules complete in this genome
* Glycolysis, core module involving three-carbon compounds (M00002)
* Gluconeogenesis, oxaloacetate => fructose-6P (M00003)
* Pyruvate oxidation, pyruvate => acetyl-CoA (M00307)
